N-glycan degradation in Prevotella veroralis F0319
Subsystem of AGORA2 Prevotella veroralis F0319, a genome-scale metabolic model of Prevotella veroralis F0319, version 2.01. It holds 6 reactions and 11 genes.
Reactions are grouped by the subsystem they have in other AGORA2 strains.

reaction | equation | compartment | EC | gene rule | PMID
Acylneuraminyl hydrolase | N-acetylneuraminate + GT1b <-> GQ1 + H2O | cytoplasm | - | WP_039851637.1 or HMPREF0973_RS12235 | -
Acylneuraminyl hydrolase | N-acetylneuraminate + D-galactosyl-N-acylsphingosine + H+ <-> N-Acetylneuraminyl-Galactosylceramide + H2O | cytoplasm | - | WP_039851637.1 or HMPREF0973_RS12235 | -
beta-D-mannoside mannohydrolase | beta-D-Mannoside + H2O <-> D-Mannose + ROH | cytoplasm | - | WP_039851614.1 | -
D-Glucoside glucohydrolase | D-Glucoside + H2O <-> D-glucose + ROH | cytoplasm | 3.2.1.20, 3.2.1.22 | WP_039851614.1 | -
D-Galactosyl-N-acetyl-D-galactosaminyl-(N-acetylneuraminyl)-D- galactosyl-D-glucosylceramide galactohydrolase | ganglioside GM1 + H2O <-> N-Acetyl-D-galactosaminyl-1,4-beta-N-acetylneuraminyl-2,3-alpha-D- galactosyl-1,4-beta-D-glucosylceramide + D-Galactose | cytoplasm | - | HMPREF0973_RS11055 or WP_004383993.1 or WP_004384442.1 or HMPREF0973_RS09355 or HMPREF0973_RS02920 or WP_004382409.1 | -
UDP-alpha-D-galactose:D-galactosyl-(1->4)-beta-D-glucosyl-R 3-beta-galactosyltransferase | D-Galactosyl-1,4-beta-D-glucosyl-R + UDP-D-galactose(2-) <-> D-Galactosyl-1,3-beta-D-galactosyl-1,4-beta-D-glucosyl-R + H+ + UDP | cytoplasm | - | WP_004382371.1 or HMPREF0973_RS02790 | -